AGORA2 Fusobacterium periodonticum ATCC 33693: Bile acid metabolism
Organism: Fusobacterium periodonticum ATCC 33693
4 reactions and 2 genes.

1. 7alpha,12alpha-dihydroxy-3-oxochol-4-enoate hydro-lyase (DHOCEHL)
   7alpha,12alpha-Dihydroxy-3-oxochol-4-enoate ⇌ H2O + 12alpha-Hydroxy-3-oxochola-4,6-dienoate  (cytosol)
   Genes: eno

2. Glycodeoxycholate hydrolysis by bile salt hydrolase (EC 3.5.1.24), periplasmatic (GDCABSHepp)
   Glycodeoxycholic Acid + H2O → deoxycholic acid + Glycine + H+  (periplasm)

3. rxn03289 (HC01459OR)
   3alpha,7alpha,12alpha,24-Tetrahydroxy-5beta-cholestanoyl-CoA + NAD+ ⇌ 3alpha,7alpha,12alpha-trihydroxy-24-oxo-5beta-cholestan-26-oyl-CoA(4-) + H+ + NADH  (cytosol)
   Genes: FUSPEROL_RS11980

4. Taurodeoxycholate hydrolysis by bile salt hydrolase (EC 3.5.1.24), periplasmatic (TDCABSHepp)
   H2O + Taurodeoxycholic acid → deoxycholic acid + Taurine  (periplasm)